Organism: Stentor coeruleus. Proteins placed by automatic annotation (unreviewed entries).

Sub-pathway: L-glutamate 5-semialdehyde from L-ornithine
Step 1 of 1: ornithine aminotransferase (EC 2.6.1.13). Genes: SteCoe_29685 (A0A1R2B5C3), SteCoe_21565 (A0A1R2BPR4), SteCoe_12103 (A0A1R2CBJ6)
  a 2-oxocarboxylate + L-ornithine = L-glutamate 5-semialdehyde + an L-alpha-amino acid [RHEA:13877]
  L-ornithine + 2-oxoglutarate = L-glutamate 5-semialdehyde + L-glutamate [RHEA:25160]

Pathway: L-proline biosynthesis (amino-acid biosynthesis) in Stentor coeruleus.
